# Solute transport > channels > MCU calcium uniporter complex

Organism: Marchantia polymorpha
Source: MapMan bin assignment (PLAZA 5.0)

Solute transport > channels > MCU calcium uniporter complex > channel component MCU (1):
Mapoly0135s0027

Identifier: 24.3.15
Parent bin: Solute transport > channels
Child terms with annotated genes: Solute transport > channels > MCU calcium uniporter complex > channel component MCU (1)
